Organism: Bradyrhizobium hipponense. Proteins placed by automatic annotation (unreviewed entries).

Sub-pathway: chorismate from D-erythrose 4-phosphate and phosphoenolpyruvate
Step 1 of 7: 3-deoxy-7-phosphoheptulonate synthase (EC 2.5.1.54). Genes: FXV83_06445 (A0A5S4YU94)
  D-erythrose 4-phosphate + phosphoenolpyruvate + H2O = 7-phospho-2-dehydro-3-deoxy-D-arabino-heptonate + phosphate [RHEA:14717]
Step 2 of 7: 3-dehydroquinate synthase (EC 4.2.3.4). Genes: aroB (FXV83_18410, A0A5S4YP72)
  7-phospho-2-dehydro-3-deoxy-D-arabino-heptonate = 3-dehydroquinate + phosphate [RHEA:21968]
Step 3 of 7: 3-dehydroquinate dehydratase (EC 4.2.1.10). Genes: aroQ (FXV83_38710, A0A5S4YA84), aroQ (FXV83_34455, A0A5S4YP61)
  3-dehydroquinate = 3-dehydroshikimate + H2O [RHEA:21096]
Step 4 of 7: shikimate dehydrogenase (NADP(+)) (EC 1.1.1.25). Genes: aroE (FXV83_29860, A0A5S4YF25), aroE (FXV83_23735, A0A5S4YI51)
  shikimate + NADP(+) = 3-dehydroshikimate + NADPH + H(+) [RHEA:17737]
Step 5 of 7: shikimate kinase (EC 2.7.1.71). Genes: aroK (FXV83_23815, A0A5S4YI64), aroK (FXV83_18405, A0A5S4YND3)
  shikimate + ATP = 3-phosphoshikimate + ADP + H(+) [RHEA:13121]
Step 6 of 7: 3-phosphoshikimate 1-carboxyvinyltransferase (EC 2.5.1.19). Genes: aroA (FXV83_19350, A0A5S4YKH0)
  3-phosphoshikimate + phosphoenolpyruvate = 5-O-(1-carboxyvinyl)-3-phosphoshikimate + phosphate [RHEA:21256]
Step 7 of 7: chorismate synthase (EC 4.2.3.5). Genes: aroC (FXV83_22925, A0A5S4YJD9)
  5-O-(1-carboxyvinyl)-3-phosphoshikimate = chorismate + phosphate [RHEA:21020]

Pathway: chorismate biosynthesis (metabolic intermediate biosynthesis) in Bradyrhizobium hipponense.
